Carbohydrate-active enzymes of one genome, by CAZy family (locus or protein name [GenBank protein]).
Glycoside Hydrolases (GH) in 52 proteins; GlycosylTransferases (GT) in 47 proteins; Carbohydrate Esterases (CE) in 3 proteins; Carbohydrate-Binding Modules (CBM) in 12 proteins

GH1 (2): B0X74_22050 (GmuD) [ASF66684.1]; B0X74_17990 (BglA) [ASF65913.1]
GH3 (2): B0X74_13310 (BglX) [ASF65042.1]; B0X74_07895 (NagZ) [ASF64013.1]
GH4 (2): B0X74_25085 (MelA) [ASF67240.2]; B0X74_08465 (ChbF) [ASF64120.1]
GH8 (1): B0X74_21190 (BcsZ) [ASF66523.1]
GH13 (4): B0X74_11915 (AmyA) [ASF64779.1]; B0X74_26325 (TreC) [ASF67480.1]; B0X74_21460 (MalS) [ASF66573.1]; B0X74_09755 (TreY) [ASF64367.1]
GH18+CBM5 (1): B0X74_01650 (ChiA) [ASF62836.1]
GH19 (2): B0X74_11440 (fragment) [ASF64692.1]; B0X74_12265 [ASF64847.1]
GH19+CBM73 (1): B0X74_02790 [ASF63058.1]
GH23 (6): B0X74_11055 (EmtA) [ASF64618.1]; B0X74_15450 (MltF) [ASF65443.1]; B0X74_27015 (SlT) [ASF67612.1]; B0X74_17045 [ASF65734.1]; B0X74_18335 (MltC) [ASF65978.1]; B0X74_24340 [ASF67098.1]
GH23+CBM50+CBM50 (1): B0X74_02930 (MltD) [ASF63080.1]
GH24 (3): B0X74_15710 [ASF65493.1]; B0X74_06945 [ASF63832.1]; B0X74_21125 (fragment) [ASF66510.1]
GH30 (1): B0X74_26200 (SrfJ) [ASF67455.1]
GH31 (3): B0X74_23315 (YihQ) [ASF66911.1]; B0X74_01770 [ASF62860.1]; B0X74_21905 (YicI) [ASF66660.1]
GH33 (1): neuraminidase [ASF64055.1]
GH37 (2): B0X74_11040 (TreA) [ASF64615.1]; B0X74_21115 (TreF) [ASF66508.1]
GH43 (1): B0X74_02345 [ASF62971.1]
GH73 (2): B0X74_07750 (FlgJ) [ASF63985.1]; B0X74_21455 (BaX) [ASF66572.1]
GH77 (1): B0X74_20675 (MalQ) [ASF66420.1]
GH102 (1): B0X74_17645 (MltA) [ASF65849.1]
GH103 (1): B0X74_16810 (MltB) [ASF65688.1]
GH105 (1): B0X74_11660 (RhiN) [ASF64733.1]
GH108 (1): B0X74_01640 [ASF62834.1]
GH127 (1): B0X74_21535 (Hypba1) [ASF66588.1]
GH186 (2): B0X74_07580 (MdoG) [ASF63952.1]; B0X74_10085 (MdoD) [ASF64433.1]
GHnc (4): B0X74_25305 (fragment) [ASF67285.1]; B0X74_01005 (TrbN) [ASF62712.1]; B0X74_22180 [ASF66710.1]; B0X74_07845 (YceG) [ASF64003.1]
GT1 (1): B0X74_16475 (IroB) [ASF65628.1]
GT2 (12): B0X74_21200 (BcsA) [ASF66525.1]; B0X74_05485 [ASF63559.1]; B0X74_14010 (ArnC) [ASF65175.1]; B0X74_21685 (YibD) [ASF66617.1]; B0X74_07585 (MdoH) [ASF63953.1]; B0X74_24270 [ASF67085.1]; B0X74_13020 (WcaE) [ASF64985.1]; B0X74_12900 (RfbV) [ASF64961.1]; B0X74_04640 (YfdH) [ASF63403.1]; B0X74_05505 [ASF63563.1]; B0X74_12890 (RfbN) [ASF64959.1]; B0X74_13040 (WcaA) [ASF64989.1]
GT4 (8): B0X74_21745 (WaaB) [ASF66629.1]; B0X74_21760 (WaaG) [ASF66632.1]; B0X74_13030 (WcaC) [ASF64987.1]; B0X74_12965 (WcaL) [ASF64974.1]; B0X74_05490 [ASF63560.1]; B0X74_12895 (RfbU) [ASF64960.1]; B0X74_21720 (WaaK) [ASF66624.1]; B0X74_12995 (WcaI) [ASF64980.1]
GT5 (1): B0X74_20785 (GlgA) [ASF66442.1]
GT8 (2): B0X74_21735 (WaaJ) [ASF66627.1]; B0X74_21740 (WaaI) [ASF66628.1]
GT9 (3): B0X74_21705 (WaaF) [ASF66621.1]; B0X74_21765 (WaaQ) [ASF66633.1]; B0X74_21710 (WaaC) [ASF66622.1]
GT19 (1): B0X74_02770 (LpxB) [ASF63054.1]
GT20 (1): B0X74_11740 (OtsA) [ASF64749.1]
GT26 (1): B0X74_22840 (WecG) [ASF66833.1]
GT28 (1): B0X74_02230 (MurG) [ASF62949.1]
GT30 (1): B0X74_21770 (WaaA) [ASF66634.1]
GT35 (2): B0X74_20780 (GlgP) [ASF66441.1]; B0X74_20680 (MalP) [ASF66421.1]
GT51 (4): B0X74_15255 (PbpC) [ASF65407.1]; B0X74_20570 (MrcA) [ASF66399.1]; B0X74_19680 (MtgA) [ASF66232.1]; B0X74_02560 (MrcB) [ASF63013.1]
GT56 (1): B0X74_22830 (WecF) [ASF66831.1]
GT73 (1): B0X74_21725 (WaaZ) [ASF66625.1]
GT83 (1): B0X74_14025 (ArnT) [ASF65178.1]
GT119 (2): B0X74_02225 (FtsW) [ASF62948.1]; B0X74_05075 (MrdB) [ASF63486.1]
GT120 (1): B0X74_22835 (WzyE) [ASF66832.1]
GT121 (1): B0X74_21715 (WaaL) [ASF66623.1]
GTnc (2): B0X74_05510 [ASF63564.1]; B0X74_24020 (Ssek1) [ASF67040.1]
CE8 (1): B0X74_05835 (YbhC) [ASF63621.1]
CE9 (1): B0X74_05300 (NagA) [ASF63523.1]
CE11 (1): B0X74_02260 (LpxC) [ASF62955.1]
CBM34+GH13 (1): B0X74_03800 (MalZ) [ASF63245.1]
CBM48+GH13 (4): B0X74_09750 (GlgX) [ASF64366.1]; B0X74_09760 (TreZ) [ASF64368.1]; B0X74_20800 (GlgB) [ASF66445.1]; B0X74_20795 (GlgX) [ASF66444.1]
CBM50 (4): B0X74_17290 (NlpD) [ASF65781.1]; B0X74_17910 (YgeR) [ASF65899.1]; B0X74_16590 (YgaU) [ASF65650.1]; B0X74_11550 (MepM) [ASF64712.1]

This is Salmonella enterica subsp. enterica serovar Typhimurium var. monophasic 4,5,12:i:- TW-Stm6.